Betaine biosynthesis via choline pathway in Salinimonas marina

Class: Amine and polyamine biosynthesis. Proteins placed by automatic annotation (unreviewed entries).

Sub-pathway: betaine aldehyde from choline (cytochrome c reductase route)
Step 1 of 1: choline dehydrogenase (EC 1.1.99.1). Genes: betA (IT774_10335, A0A7S9DVC9)
  choline + A = betaine aldehyde + AH2 [RHEA:17433]
